Pathway: Butanoate metabolism - Vibrio pomeroyi YSX02
KEGG pathway vpx00650
Organism: Vibrio pomeroyi YSX02
Genes are placed on KEGG's reference pathway by orthology. The organism may not use every step.
Only part of this genome's gene assignments is listed here.
Class: Metabolism > Carbohydrate metabolism

[Reactions]
- Succinate <=> Fumarate. Quinone + Succinate <=> Hydroquinone + Fumarate (R02164, EC 1.3.5.1). Catalysed by succinate dehydrogenase flavoprotein subunit: frdA (L0992_01175); succinate dehydrogenase subunit C: frdC (L0992_01165); succinate dehydrogenase subunit D: frdD (L0992_01160).
- Pyruvate => Acetyl-CoA. Acetyl-CoA + Formate <=> CoA + Pyruvate (R00212, EC 2.3.1.54). Catalysed by formate C-acetyltransferase: pflB (L0992_10705).
- Pyruvate => (S)-2-Acetolactate. (S)-2-Acetolactate + CO2 <=> 2 Pyruvate (R00226, EC 2.2.1.6). Catalysed by acetolactate synthase I/III small subunit: ilvN (L0992_02020).
- Butanal => Butanoyl-CoA. Butanal + CoA + NAD+ <=> Butanoyl-CoA + NADH + H+ (R01172, EC 1.2.1.10). Catalysed by acetaldehyde dehydrogenase / alcohol dehydrogenase: adhE (L0992_11160).
- Crotonoyl-CoA <=> (S)-3-Hydroxybutanoyl-CoA. (S)-3-Hydroxybutanoyl-CoA <=> Crotonoyl-CoA + H2O (R03026, EC 4.2.1.17). Catalysed by 3-hydroxyacyl-CoA dehydrogenase / enoyl-CoA hydratase / 3-hydroxybutyryl-CoA epimerase: fadJ (L0992_04460); 3-hydroxyacyl-CoA dehydrogenase / enoyl-CoA hydratase / 3-hydroxybutyryl-CoA epimerase / enoyl-CoA isomerase: fadB (L0992_00085).
- (S)-3-Hydroxybutanoyl-CoA <=> Acetoacetyl-CoA. (S)-3-Hydroxybutanoyl-CoA + NAD+ <=> Acetoacetyl-CoA + NADH + H+ (R01975, EC 1.1.1.35). Catalysed by 3-hydroxyacyl-CoA dehydrogenase / enoyl-CoA hydratase / 3-hydroxybutyryl-CoA epimerase: fadJ; 3-hydroxyacyl-CoA dehydrogenase / enoyl-CoA hydratase / 3-hydroxybutyryl-CoA epimerase / enoyl-CoA isomerase: fadB.
- (S)-3-Hydroxybutanoyl-CoA <=> (R)-3-Hydroxybutanoyl-CoA (R03276, EC 5.1.2.3). Catalysed by 3-hydroxyacyl-CoA dehydrogenase / enoyl-CoA hydratase / 3-hydroxybutyryl-CoA epimerase: fadJ; 3-hydroxyacyl-CoA dehydrogenase / enoyl-CoA hydratase / 3-hydroxybutyryl-CoA epimerase / enoyl-CoA isomerase: fadB.
